# Methane metabolism - Staphylococcus saprophyticus
KEGG pathway ssp00680
Organism: Staphylococcus saprophyticus (Prokaryotes > Bacteria > Bacilli > Staphylococcus)
Projected from a reference pathway through KEGG orthologs, so not all of it need apply to this organism.
Class: Metabolism > Energy metabolism

Methane is metabolized principally by methanotrophs and methanogens in the global carbon cycle. Methanotrophs consume methane as the only source of carbon, while methanogens produce methane as a metabolic byproduct. Methylotrophs, which are microorganisms that can obtain energy for growth by oxidizing one-carbon compounds, such as methanol and methane, are situated between methanotrophs and methanogens. Methanogens can obtain energy for growth by converting a limited number of substrates to methane under anaerobic conditions. Three types of methanogenic pathways are known: CO2 to methane, methanol to methane, and acetate to methane. Methanogens use 2-mercaptoethanesulfonate (CoM; coenzyme M) as the terminal methyl carrier in methanogenesis and have four enzymes for CoM biosynthesis. Coenzyme B-Coenzyme M heterodisulfide reductase (Hdr), requiring for the final reaction steps of methanogenic pathway, is divided into two types: cytoplasmic HdrABC in most methanogens and membrane-bound HdrED in Methanosarcina species. In methanotrophs and methyltrophs methane is oxidized to form formaldehyde, which is at the diverging point for further oxidation to CO2 for energy source and assimilation for biosynthesis. There are three pathways that convert formaldehyde to C2 or C3 compounds: serine pathway, ribulose monophosphate pathway, and xylulose monophosphate pathway. The first two pathways are found in prokaryotes and the third is found in yeast. As a special case of methylotrophs, various amines can be used as carbon sources in trimethylamine metabolism.

Formaldehyde assimilation, ribulose monophosphate pathway (module M00345, complete in this genome):
Step 1: D-Ribulose 5-phosphate + Formaldehyde <=> D-arabino-Hex-3-ulose 6-phosphate (R05338, EC 4.1.2.43). Catalysed by 3-hexulose-6-phosphate synthase: SSP1619, SSP1626, SSP2148.
Step 2: D-arabino-Hex-3-ulose 6-phosphate <=> D-Fructose 6-phosphate (R05339, EC 5.3.1.27). Catalysed by 6-phospho-3-hexuloisomerase: SSP1618, SSP2147.
Step 3: D-Fructose 6-phosphate => D-Fructose 1,6-bisphosphate. ATP + D-Fructose 6-phosphate <=> ADP + D-Fructose 1,6-bisphosphate (R00756, EC 2.7.1.11). Catalysed by 6-phosphofructokinase 1: SSP1068.
Step 4: D-Fructose 1,6-bisphosphate <=> D-Glyceraldehyde 3-phosphate. D-Fructose 1,6-bisphosphate <=> Glycerone phosphate + D-Glyceraldehyde 3-phosphate (R01068, EC 4.1.2.13). Catalysed by fructose-bisphosphate aldolase, class I: SSP0191; fructose-bisphosphate aldolase, class II: SSP0759.

Further reactions:
  Glycine => L-Serine. 5,10-Methylenetetrahydrofolate + Glycine + H2O <=> Tetrahydrofolate + L-Serine (R00945, EC 2.1.2.1). Catalysed by glycine hydroxymethyltransferase: SSP0771.
  2-Phospho-D-glycerate <=> Phosphoenolpyruvate. 2-Phospho-D-glycerate <=> Phosphoenolpyruvate + H2O (R00658, EC 4.2.1.11). Catalysed by enolase 1/2/3: SSP1912.
  Oxaloacetate => (S)-Malate. (S)-Malate + NAD+ <=> Oxaloacetate + NADH + H+ (R00342, EC 1.1.1.37). Catalysed by malate dehydrogenase: SSP2027.
  Acetate <=> Acetyl phosphate. ATP + Acetate <=> ADP + Acetyl phosphate (R00315, EC 2.7.2.1). Catalysed by acetate kinase: SSP1054.
  Acetyl phosphate <=> Acetyl-CoA. Acetyl-CoA + Orthophosphate <=> CoA + Acetyl phosphate (R00230, EC 2.3.1.8). Catalysed by phosphate acetyltransferase: SSP2124.
  Acetate <=> Acetyl-CoA. ATP + Acetate + CoA <=> AMP + Diphosphate + Acetyl-CoA (R00235, EC 6.2.1.1). Catalysed by acetyl-CoA synthetase: SSP1030, SSP2389.
  (2R)-3-Sulfolactate => 3-Sulfopyruvate. (2R)-3-Sulfolactate + NAD+ <=> 3-Sulfopyruvate + NADH + H+ (R07136, EC 1.1.1.37). Catalysed by malate dehydrogenase: SSP2027.
  D-Fructose 1,6-bisphosphate => D-Fructose 6-phosphate. D-Fructose 1,6-bisphosphate + H2O <=> D-Fructose 6-phosphate + Orthophosphate (R00762, EC 3.1.3.11). Catalysed by fructose-1,6-bisphosphatase III: SSP0398.
  3-Phospho-D-glycerate => 3-Phosphonooxypyruvate. 3-Phospho-D-glycerate + NAD+ <=> 3-Phosphonooxypyruvate + NADH + H+ (R01513, EC 1.1.1.95). Catalysed by D-3-phosphoglycerate dehydrogenase / 2-oxoglutarate reductase: SSP1039.
  L-Serine => 5,10-Methylenetetrahydromethanopterin. L-Serine + 5,6,7,8-Tetrahydromethanopterin <=> 5,10-Methylenetetrahydromethanopterin + Glycine + H2O (R09099, EC 2.1.2.1). Catalysed by glycine hydroxymethyltransferase: SSP0771.
  2-Phospho-D-glycerate <=> 3-Phospho-D-glycerate (R01518, EC 5.4.2.11, 5.4.2.12). Catalysed by 2,3-bisphosphoglycerate-dependent phosphoglycerate mutase: SSP0483, SSP2337; 2,3-bisphosphoglycerate-independent phosphoglycerate mutase: SSP1913.
  Formate => CO2. Formate + NAD+ <=> H+ + CO2 + NADH (R00519, EC 1.17.1.9). Catalysed by formate dehydrogenase: SSP2393; formate dehydrogenase major subunit: SSP0601.
  S-(Hydroxymethyl)glutathione => S-Formylglutathione. S-(Hydroxymethyl)glutathione + NAD+ <=> S-Formylglutathione + NADH + H+ (R06983, EC 1.1.1.284). Catalysed by S-(hydroxymethyl)glutathione dehydrogenase / alcohol dehydrogenase: SSP1623.

Modules complete in this genome:
  Formaldehyde assimilation, ribulose monophosphate pathway (M00345)
